Organism: Vreelandella nigrificans. Proteins placed by automatic annotation (unreviewed entries).

Sub-pathway: D-glycero-alpha-D-manno-heptose 7-phosphate and D-glycero-beta-D-manno-heptose 7-phosphate from sedoheptulose 7-phosphate
Step 1 of 1: D-sedoheptulose-7-phosphate isomerase (EC 5.3.1.28). Genes: gmhA (CPA45_00425, A0A2A4HS53)
  2 D-sedoheptulose 7-phosphate = D-glycero-alpha-D-manno-heptose 7-phosphate + D-glycero-beta-D-manno-heptose 7-phosphate [RHEA:27489]

Pathway: D-glycero-D-manno-heptose 7-phosphate biosynthesis (carbohydrate biosynthesis) in Vreelandella nigrificans.
